A KEGG organism pathway
Organism: Akanthomyces muscarius (Eukaryotes > Fungi > Ascomycetes > Sordariomycetes)
Genes are placed on KEGG's reference pathway by orthology. The organism may not use every step.

## Reaction sequence 1
1. Pimeloyl-[acyl-carrier protein] => 8-Amino-7-oxononanoate. Pimeloyl-[acyl-carrier protein] + L-Alanine <=> 8-Amino-7-oxononanoate + Acyl-carrier protein + CO2 (R10124, EC 2.3.1.47). Catalysed by 8-amino-7-oxononanoate synthase: LMH87_000368.
2. New starting compound: Pimeloyl-CoA => 8-Amino-7-oxononanoate. Pimeloyl-CoA + L-Alanine <=> 8-Amino-7-oxononanoate + CoA + CO2 (R03210, EC 2.3.1.47). Catalysed by 8-amino-7-oxononanoate synthase: LMH87_000368.
3. 8-Amino-7-oxononanoate => 7,8-Diaminononanoate. S-Adenosyl-L-methionine + 8-Amino-7-oxononanoate <=> S-Adenosyl-4-methylthio-2-oxobutanoate + 7,8-Diaminononanoate (R03231, EC 2.6.1.62). Catalysed by bifunctional dethiobiotin synthetase / spermidine---8-amino-7-oxononanoate transaminase: LMH87_000367.
4. 7,8-Diaminononanoate => Dethiobiotin. ATP + 7,8-Diaminononanoate + CO2 <=> ADP + Orthophosphate + Dethiobiotin (R03182, EC 6.3.3.3). Catalysed by bifunctional dethiobiotin synthetase / spermidine---8-amino-7-oxononanoate transaminase: LMH87_000367.
5. Dethiobiotin => Biotin. Dethiobiotin + Sulfur donor + 2 S-Adenosyl-L-methionine + 2 e- + 2 H+ <=> Biotin + 2 L-Methionine + 2 5'-Deoxyadenosine (R01078, EC 2.8.1.6). Catalysed by biotin synthase: LMH87_000369.

## Further reactions
- Malonyl-[acp] methyl ester => 3-Ketoglutaryl-[acp] methyl ester. Malonyl-[acp] methyl ester + Malonyl-[acyl-carrier protein] <=> 3-Ketoglutaryl-[acp] methyl ester + CO2 + Acyl-carrier protein (R10115, EC 2.3.1.179). Catalysed by 3-oxoacyl-[acyl-carrier-protein] synthase II: LMH87_003567.
- 3-Ketoglutaryl-[acp] methyl ester => 3-Hydroxyglutaryl-[acp] methyl ester. 3-Ketoglutaryl-[acp] methyl ester + NADPH + H+ <=> 3-Hydroxyglutaryl-[acp] methyl ester + NADP+ (R10116, EC 1.1.1.100). Catalysed by 3-oxoacyl-[acyl-carrier protein] reductase: LMH87_001153, LMH87_003394, LMH87_004478.
- Glutaryl-[acp] methyl ester => 3-Ketopimeloyl-[acp] methyl ester. Glutaryl-[acp] methyl ester + Malonyl-[acyl-carrier protein] <=> 3-Ketopimeloyl-[acp] methyl ester + CO2 + Acyl-carrier protein (R10119, EC 2.3.1.179). Catalysed by 3-oxoacyl-[acyl-carrier-protein] synthase II: LMH87_003567.
- 3-Ketopimeloyl-[acp] methyl ester => 3-Hydroxypimeloyl-[acp] methyl ester. 3-Ketopimeloyl-[acp] methyl ester + NADPH + H+ <=> 3-Hydroxypimeloyl-[acp] methyl ester + NADP+ (R10120, EC 1.1.1.100). Catalysed by 3-oxoacyl-[acyl-carrier protein] reductase: LMH87_001153, LMH87_003394, LMH87_004478.
- 8-Amino-7-(carboxyamino)nonanoate => Dethiobiotin. 8-Amino-7-(carboxyamino)nonanoate + ATP <=> Dethiobiotin + ADP + Orthophosphate (R12934, EC 6.3.3.3). Catalysed by bifunctional dethiobiotin synthetase / spermidine---8-amino-7-oxononanoate transaminase: LMH87_000367.
- 8-Amino-7-oxononanoate => 7,8-Diaminononanoate. Spermidine + 8-Amino-7-oxononanoate <=> N-(3-Aminopropyl)-4-aminobutanal + 7,8-Diaminononanoate (R13517, EC 2.6.1.127). Catalysed by bifunctional dethiobiotin synthetase / spermidine---8-amino-7-oxononanoate transaminase: LMH87_000367.
- Biotin => Biotinyl-5'-AMP. ATP + Biotin <=> Diphosphate + Biotinyl-5'-AMP (R01074, EC 6.3.4.10, 6.3.4.11, 6.3.4.15, 6.3.4.9). Catalysed by biotin---protein ligase: LMH87_011121.
- Biotinyl-5'-AMP => Holo-[carboxylase]. Biotinyl-5'-AMP + Apo-[carboxylase] <=> AMP + Holo-[carboxylase] (R05145, EC 6.3.4.10, 6.3.4.11, 6.3.4.15, 6.3.4.9). Catalysed by biotin---protein ligase: LMH87_011121.

Name of this pathway: Biotin metabolism - Akanthomyces muscarius
KEGG pathway amus00780
Class: Metabolism > Metabolism of cofactors and vitamins

## Modules complete in this genome
- Biotin biosynthesis, pimeloyl-ACP/CoA => biotin (M00123)
